Regulon: Lus10042114.g targets (part 1 of 3)
Species: Linum usitatissimum
Database: PlantRegMap
Method: promoter scan with the factor's binding motif, no further support

Genes with the motif in their promoter (5312):
Lus10000027.g, Lus10000114.g, Lus10000134.g, Lus10000146.g, Lus10000154.g, Lus10000163.g, Lus10000196.g, Lus10000210.g, Lus10000231.g, Lus10000254.g, Lus10000265.g, Lus10000270.g, Lus10000287.g, Lus10000292.g, Lus10000293.g, Lus10000317.g, Lus10000319.g, Lus10000327.g, Lus10000333.g, Lus10000339.g, Lus10000341.g, Lus10000342.g, Lus10000356.g, Lus10000366.g, Lus10000370.g,
Lus10000377.g, Lus10000382.g, Lus10000402.g, Lus10000405.g, Lus10000411.g, Lus10000416.g, Lus10000417.g, Lus10000426.g, Lus10000441.g, Lus10000443.g, Lus10000469.g, Lus10000473.g, Lus10000477.g, Lus10000499.g, Lus10000506.g, Lus10000507.g, Lus10000519.g, Lus10000520.g, Lus10000528.g, Lus10000533.g, Lus10000536.g, Lus10000537.g, Lus10000544.g, Lus10000547.g, Lus10000571.g,
Lus10000572.g, Lus10000582.g, Lus10000587.g, Lus10000601.g, Lus10000606.g, Lus10000619.g, Lus10000628.g, Lus10000637.g, Lus10000638.g, Lus10000640.g, Lus10000656.g, Lus10000658.g, Lus10000661.g, Lus10000663.g, Lus10000672.g, Lus10000679.g, Lus10000682.g, Lus10000684.g, Lus10000685.g, Lus10000700.g, Lus10000701.g, Lus10000702.g, Lus10000718.g, Lus10000728.g, Lus10000738.g,
Lus10000746.g, Lus10000758.g, Lus10000759.g, Lus10000766.g, Lus10000783.g, Lus10000786.g, Lus10000787.g, Lus10000791.g, Lus10000803.g, Lus10000816.g, Lus10000826.g, Lus10000829.g, Lus10000833.g, Lus10000834.g, Lus10000838.g, Lus10000871.g, Lus10000875.g, Lus10000876.g, Lus10000896.g, Lus10000910.g, Lus10000920.g, Lus10000921.g, Lus10000925.g, Lus10000941.g, Lus10000953.g,
Lus10000959.g, Lus10000971.g, Lus10001000.g, Lus10001005.g, Lus10001026.g, Lus10001043.g, Lus10001055.g, Lus10001080.g, Lus10001087.g, Lus10001108.g, Lus10001109.g, Lus10001118.g, Lus10001135.g, Lus10001142.g, Lus10001145.g, Lus10001154.g, Lus10001155.g, Lus10001161.g, Lus10001198.g, Lus10001203.g, Lus10001204.g, Lus10001205.g, Lus10001216.g, Lus10001232.g, Lus10001235.g,
Lus10001238.g, Lus10001244.g, Lus10001261.g, Lus10001262.g, Lus10001269.g, Lus10001279.g, Lus10001285.g, Lus10001312.g, Lus10001322.g, Lus10001324.g, Lus10001329.g, Lus10001363.g, Lus10001367.g, Lus10001368.g, Lus10001370.g, Lus10001386.g, Lus10001401.g, Lus10001406.g, Lus10001416.g, Lus10001417.g, Lus10001428.g, Lus10001437.g, Lus10001461.g, Lus10001465.g, Lus10001506.g,
Lus10001515.g, Lus10001516.g, Lus10001527.g, Lus10001532.g, Lus10001544.g, Lus10001545.g, Lus10001549.g, Lus10001567.g, Lus10001583.g, Lus10001584.g, Lus10001605.g, Lus10001609.g, Lus10001619.g, Lus10001623.g, Lus10001624.g, Lus10001631.g, Lus10001632.g, Lus10001635.g, Lus10001638.g, Lus10001651.g, Lus10001654.g, Lus10001656.g, Lus10001663.g, Lus10001678.g, Lus10001682.g,
Lus10001695.g, Lus10001709.g, Lus10001714.g, Lus10001729.g, Lus10001732.g, Lus10001734.g, Lus10001754.g, Lus10001755.g, Lus10001757.g, Lus10001776.g, Lus10001780.g, Lus10001786.g, Lus10001789.g, Lus10001791.g, Lus10001813.g, Lus10001817.g, Lus10001834.g, Lus10001835.g, Lus10001836.g, Lus10001837.g, Lus10001841.g, Lus10001852.g, Lus10001857.g, Lus10001859.g, Lus10001864.g,
Lus10001868.g, Lus10001877.g, Lus10001901.g, Lus10001912.g, Lus10001916.g, Lus10001918.g, Lus10001927.g, Lus10001934.g, Lus10001937.g, Lus10001941.g, Lus10001945.g, Lus10001948.g, Lus10001959.g, Lus10001961.g, Lus10001973.g, Lus10001975.g, Lus10001977.g, Lus10001992.g, Lus10001994.g, Lus10002006.g, Lus10002011.g, Lus10002014.g, Lus10002022.g, Lus10002032.g, Lus10002036.g,
Lus10002043.g, Lus10002058.g, Lus10002067.g, Lus10002074.g, Lus10002090.g, Lus10002091.g, Lus10002110.g, Lus10002113.g, Lus10002122.g, Lus10002133.g, Lus10002134.g, Lus10002140.g, Lus10002142.g, Lus10002145.g, Lus10002148.g, Lus10002153.g, Lus10002160.g, Lus10002166.g, Lus10002171.g, Lus10002182.g, Lus10002188.g, Lus10002193.g, Lus10002198.g, Lus10002199.g, Lus10002200.g,
Lus10002205.g, Lus10002207.g, Lus10002209.g, Lus10002210.g, Lus10002228.g, Lus10002239.g, Lus10002257.g, Lus10002260.g, Lus10002261.g, Lus10002263.g, Lus10002264.g, Lus10002266.g, Lus10002273.g, Lus10002274.g, Lus10002280.g, Lus10002291.g, Lus10002305.g, Lus10002327.g, Lus10002332.g, Lus10002334.g, Lus10002347.g, Lus10002353.g, Lus10002373.g, Lus10002382.g, Lus10002387.g,
Lus10002394.g, Lus10002395.g, Lus10002399.g, Lus10002403.g, Lus10002405.g, Lus10002411.g, Lus10002414.g, Lus10002423.g, Lus10002429.g, Lus10002440.g, Lus10002446.g, Lus10002452.g, Lus10002454.g, Lus10002462.g, Lus10002463.g, Lus10002465.g, Lus10002481.g, Lus10002489.g, Lus10002493.g, Lus10002494.g, Lus10002498.g, Lus10002501.g, Lus10002509.g, Lus10002515.g, Lus10002521.g,
Lus10002534.g, Lus10002538.g, Lus10002541.g, Lus10002543.g, Lus10002556.g, Lus10002575.g, Lus10002585.g, Lus10002599.g, Lus10002601.g, Lus10002604.g, Lus10002624.g, Lus10002633.g, Lus10002640.g, Lus10002641.g, Lus10002663.g, Lus10002669.g, Lus10002672.g, Lus10002690.g, Lus10002694.g, Lus10002697.g, Lus10002700.g, Lus10002711.g, Lus10002725.g, Lus10002734.g, Lus10002740.g,
Lus10002745.g, Lus10002799.g, Lus10002803.g, Lus10002827.g, Lus10002841.g, Lus10002845.g, Lus10002849.g, Lus10002865.g, Lus10002873.g, Lus10002874.g, Lus10002876.g, Lus10002886.g, Lus10002892.g, Lus10002896.g, Lus10002913.g, Lus10002916.g, Lus10002918.g, Lus10002968.g, Lus10002974.g, Lus10003000.g, Lus10003001.g, Lus10003015.g, Lus10003016.g, Lus10003025.g, Lus10003028.g,
Lus10003036.g, Lus10003037.g, Lus10003042.g, Lus10003066.g, Lus10003083.g, Lus10003100.g, Lus10003108.g, Lus10003113.g, Lus10003130.g, Lus10003137.g, Lus10003144.g, Lus10003145.g, Lus10003146.g, Lus10003148.g, Lus10003173.g, Lus10003181.g, Lus10003182.g, Lus10003190.g, Lus10003197.g, Lus10003215.g, Lus10003228.g, Lus10003239.g, Lus10003241.g, Lus10003246.g, Lus10003258.g,
Lus10003260.g, Lus10003261.g, Lus10003284.g, Lus10003288.g, Lus10003290.g, Lus10003295.g, Lus10003308.g, Lus10003311.g, Lus10003313.g, Lus10003319.g, Lus10003335.g, Lus10003362.g, Lus10003371.g, Lus10003375.g, Lus10003378.g, Lus10003384.g, Lus10003386.g, Lus10003391.g, Lus10003392.g, Lus10003394.g, Lus10003401.g, Lus10003406.g, Lus10003422.g, Lus10003437.g, Lus10003451.g,
Lus10003458.g, Lus10003464.g, Lus10003472.g, Lus10003482.g, Lus10003490.g, Lus10003497.g, Lus10003498.g, Lus10003523.g, Lus10003529.g, Lus10003533.g, Lus10003553.g, Lus10003554.g, Lus10003555.g, Lus10003568.g, Lus10003598.g, Lus10003603.g, Lus10003615.g, Lus10003619.g, Lus10003620.g, Lus10003622.g, Lus10003624.g, Lus10003632.g, Lus10003650.g, Lus10003652.g, Lus10003659.g,
Lus10003668.g, Lus10003687.g, Lus10003699.g, Lus10003706.g, Lus10003707.g, Lus10003710.g, Lus10003742.g, Lus10003763.g, Lus10003769.g, Lus10003773.g, Lus10003782.g, Lus10003804.g, Lus10003818.g, Lus10003820.g, Lus10003822.g, Lus10003824.g, Lus10003827.g, Lus10003829.g, Lus10003833.g, Lus10003836.g, Lus10003848.g, Lus10003866.g, Lus10003870.g, Lus10003879.g, Lus10003894.g,
Lus10003904.g, Lus10003911.g, Lus10003937.g, Lus10003938.g, Lus10003949.g, Lus10003955.g, Lus10003968.g, Lus10003971.g, Lus10003974.g, Lus10004017.g, Lus10004022.g, Lus10004025.g, Lus10004026.g, Lus10004032.g, Lus10004043.g, Lus10004056.g, Lus10004073.g, Lus10004081.g, Lus10004083.g, Lus10004087.g, Lus10004100.g, Lus10004108.g, Lus10004118.g, Lus10004119.g, Lus10004131.g,
Lus10004133.g, Lus10004145.g, Lus10004153.g, Lus10004158.g, Lus10004167.g, Lus10004191.g, Lus10004207.g, Lus10004212.g, Lus10004215.g, Lus10004216.g, Lus10004218.g, Lus10004227.g, Lus10004229.g, Lus10004230.g, Lus10004233.g, Lus10004234.g, Lus10004248.g, Lus10004250.g, Lus10004257.g, Lus10004259.g, Lus10004263.g, Lus10004286.g, Lus10004301.g, Lus10004309.g, Lus10004327.g,
Lus10004334.g, Lus10004340.g, Lus10004349.g, Lus10004350.g, Lus10004353.g, Lus10004361.g, Lus10004362.g, Lus10004364.g, Lus10004366.g, Lus10004367.g, Lus10004378.g, Lus10004386.g, Lus10004403.g, Lus10004410.g, Lus10004411.g, Lus10004416.g, Lus10004428.g, Lus10004431.g, Lus10004442.g, Lus10004444.g, Lus10004445.g, Lus10004449.g, Lus10004452.g, Lus10004455.g, Lus10004460.g,
Lus10004469.g, Lus10004488.g, Lus10004520.g, Lus10004522.g, Lus10004539.g, Lus10004543.g, Lus10004551.g, Lus10004554.g, Lus10004556.g, Lus10004563.g, Lus10004564.g, Lus10004569.g, Lus10004584.g, Lus10004595.g, Lus10004604.g, Lus10004607.g, Lus10004629.g, Lus10004645.g, Lus10004652.g, Lus10004657.g, Lus10004670.g, Lus10004671.g, Lus10004676.g, Lus10004698.g, Lus10004720.g,
Lus10004729.g, Lus10004755.g, Lus10004765.g, Lus10004766.g, Lus10004772.g, Lus10004779.g, Lus10004786.g, Lus10004788.g, Lus10004790.g, Lus10004791.g, Lus10004804.g, Lus10004806.g, Lus10004818.g, Lus10004824.g, Lus10004826.g, Lus10004835.g, Lus10004846.g, Lus10004868.g, Lus10004872.g, Lus10004876.g, Lus10004885.g, Lus10004891.g, Lus10004892.g, Lus10004893.g, Lus10004895.g,
Lus10004913.g, Lus10004916.g, Lus10004917.g, Lus10004938.g, Lus10004944.g, Lus10004959.g, Lus10004988.g, Lus10005001.g, Lus10005022.g, Lus10005026.g, Lus10005027.g, Lus10005071.g, Lus10005078.g, Lus10005079.g, Lus10005080.g, Lus10005090.g, Lus10005112.g, Lus10005116.g, Lus10005122.g, Lus10005123.g, Lus10005124.g, Lus10005154.g, Lus10005162.g, Lus10005167.g, Lus10005171.g,
Lus10005181.g, Lus10005200.g, Lus10005204.g, Lus10005216.g, Lus10005217.g, Lus10005224.g, Lus10005240.g, Lus10005246.g, Lus10005250.g, Lus10005254.g, Lus10005255.g, Lus10005258.g, Lus10005264.g, Lus10005274.g, Lus10005286.g, Lus10005288.g, Lus10005302.g, Lus10005319.g, Lus10005325.g, Lus10005339.g, Lus10005344.g, Lus10005359.g, Lus10005365.g, Lus10005373.g, Lus10005375.g,
Lus10005378.g, Lus10005381.g, Lus10005385.g, Lus10005387.g, Lus10005405.g, Lus10005407.g, Lus10005423.g, Lus10005424.g, Lus10005425.g, Lus10005441.g, Lus10005442.g, Lus10005480.g, Lus10005490.g, Lus10005492.g, Lus10005499.g, Lus10005500.g, Lus10005515.g, Lus10005518.g, Lus10005527.g, Lus10005541.g, Lus10005559.g, Lus10005579.g, Lus10005581.g, Lus10005582.g, Lus10005593.g,
Lus10005617.g, Lus10005623.g, Lus10005630.g, Lus10005644.g, Lus10005649.g, Lus10005650.g, Lus10005663.g, Lus10005677.g, Lus10005697.g, Lus10005698.g, Lus10005702.g, Lus10005707.g, Lus10005708.g, Lus10005710.g, Lus10005726.g, Lus10005731.g, Lus10005733.g, Lus10005736.g, Lus10005747.g, Lus10005754.g, Lus10005760.g, Lus10005774.g, Lus10005784.g, Lus10005790.g, Lus10005801.g,
Lus10005805.g, Lus10005823.g, Lus10005824.g, Lus10005831.g, Lus10005834.g, Lus10005839.g, Lus10005865.g, Lus10005866.g, Lus10005884.g, Lus10005894.g, Lus10005895.g, Lus10005912.g, Lus10005919.g, Lus10005924.g, Lus10005933.g, Lus10005937.g, Lus10005945.g, Lus10005946.g, Lus10005948.g, Lus10005967.g, Lus10005970.g, Lus10005987.g, Lus10005990.g, Lus10006000.g, Lus10006009.g,
Lus10006029.g, Lus10006043.g, Lus10006044.g, Lus10006054.g, Lus10006061.g, Lus10006062.g, Lus10006067.g, Lus10006095.g, Lus10006107.g, Lus10006110.g, Lus10006124.g, Lus10006126.g, Lus10006133.g, Lus10006135.g, Lus10006137.g, Lus10006153.g, Lus10006193.g, Lus10006200.g, Lus10006203.g, Lus10006204.g, Lus10006208.g, Lus10006212.g, Lus10006213.g, Lus10006218.g, Lus10006222.g,
Lus10006237.g, Lus10006245.g, Lus10006291.g, Lus10006297.g, Lus10006318.g, Lus10006321.g, Lus10006322.g, Lus10006332.g, Lus10006340.g, Lus10006346.g, Lus10006350.g, Lus10006361.g, Lus10006363.g, Lus10006366.g, Lus10006369.g, Lus10006374.g, Lus10006390.g, Lus10006396.g, Lus10006398.g, Lus10006407.g, Lus10006432.g, Lus10006434.g, Lus10006435.g, Lus10006436.g, Lus10006438.g,
Lus10006449.g, Lus10006452.g, Lus10006454.g, Lus10006456.g, Lus10006459.g, Lus10006495.g, Lus10006499.g, Lus10006514.g, Lus10006516.g, Lus10006517.g, Lus10006522.g, Lus10006546.g, Lus10006564.g, Lus10006566.g, Lus10006582.g, Lus10006588.g, Lus10006591.g, Lus10006604.g, Lus10006618.g, Lus10006631.g, Lus10006645.g, Lus10006646.g, Lus10006650.g, Lus10006652.g, Lus10006660.g,
Lus10006671.g, Lus10006676.g, Lus10006677.g, Lus10006679.g, Lus10006685.g, Lus10006689.g, Lus10006691.g, Lus10006702.g, Lus10006704.g, Lus10006712.g, Lus10006713.g, Lus10006716.g, Lus10006722.g, Lus10006726.g, Lus10006737.g, Lus10006738.g, Lus10006740.g, Lus10006741.g, Lus10006744.g, Lus10006749.g, Lus10006754.g, Lus10006758.g, Lus10006770.g, Lus10006771.g, Lus10006773.g,
Lus10006794.g, Lus10006810.g, Lus10006817.g, Lus10006842.g, Lus10006843.g, Lus10006880.g, Lus10006885.g, Lus10006898.g, Lus10006918.g, Lus10006926.g, Lus10006931.g, Lus10006932.g, Lus10006935.g, Lus10006945.g, Lus10006967.g, Lus10006975.g, Lus10006987.g, Lus10006991.g, Lus10006997.g, Lus10007002.g, Lus10007009.g, Lus10007010.g, Lus10007018.g, Lus10007021.g, Lus10007056.g,
Lus10007062.g, Lus10007092.g, Lus10007100.g, Lus10007105.g, Lus10007111.g, Lus10007112.g, Lus10007121.g, Lus10007126.g, Lus10007132.g, Lus10007137.g, Lus10007138.g, Lus10007140.g, Lus10007144.g, Lus10007146.g, Lus10007147.g, Lus10007152.g, Lus10007182.g, Lus10007189.g, Lus10007198.g, Lus10007200.g, Lus10007217.g, Lus10007231.g, Lus10007237.g, Lus10007241.g, Lus10007247.g,
Lus10007248.g, Lus10007273.g, Lus10007274.g, Lus10007289.g, Lus10007291.g, Lus10007299.g, Lus10007302.g, Lus10007306.g, Lus10007311.g, Lus10007312.g, Lus10007338.g, Lus10007342.g, Lus10007347.g, Lus10007364.g, Lus10007370.g, Lus10007377.g, Lus10007388.g, Lus10007390.g, Lus10007397.g, Lus10007410.g, Lus10007419.g, Lus10007429.g, Lus10007438.g, Lus10007447.g, Lus10007459.g,
Lus10007489.g, Lus10007493.g, Lus10007512.g, Lus10007516.g, Lus10007517.g, Lus10007525.g, Lus10007538.g, Lus10007563.g, Lus10007567.g, Lus10007579.g, Lus10007581.g, Lus10007592.g, Lus10007593.g, Lus10007600.g, Lus10007601.g, Lus10007640.g, Lus10007642.g, Lus10007644.g, Lus10007650.g, Lus10007663.g, Lus10007671.g, Lus10007678.g, Lus10007700.g, Lus10007706.g, Lus10007709.g,
Lus10007715.g, Lus10007722.g, Lus10007731.g, Lus10007736.g, Lus10007741.g, Lus10007743.g, Lus10007749.g, Lus10007760.g, Lus10007777.g, Lus10007792.g, Lus10007799.g, Lus10007833.g, Lus10007840.g, Lus10007844.g, Lus10007845.g, Lus10007851.g, Lus10007852.g, Lus10007854.g, Lus10007864.g, Lus10007865.g, Lus10007888.g, Lus10007894.g, Lus10007895.g, Lus10007899.g, Lus10007917.g,
Lus10007919.g, Lus10007932.g, Lus10007937.g, Lus10007952.g, Lus10007965.g, Lus10007967.g, Lus10007969.g, Lus10007975.g, Lus10007981.g, Lus10007991.g, Lus10007994.g, Lus10007998.g, Lus10007999.g, Lus10008001.g, Lus10008002.g, Lus10008007.g, Lus10008008.g, Lus10008015.g, Lus10008016.g, Lus10008018.g, Lus10008019.g, Lus10008024.g, Lus10008028.g, Lus10008034.g, Lus10008035.g,
Lus10008038.g, Lus10008040.g, Lus10008046.g, Lus10008048.g, Lus10008052.g, Lus10008057.g, Lus10008061.g, Lus10008063.g, Lus10008064.g, Lus10008068.g, Lus10008070.g, Lus10008104.g, Lus10008126.g, Lus10008129.g, Lus10008130.g, Lus10008138.g, Lus10008148.g, Lus10008149.g, Lus10008167.g, Lus10008199.g, Lus10008214.g, Lus10008215.g, Lus10008237.g, Lus10008251.g, Lus10008264.g,
Lus10008274.g, Lus10008283.g, Lus10008286.g, Lus10008293.g, Lus10008303.g, Lus10008308.g, Lus10008310.g, Lus10008311.g, Lus10008313.g, Lus10008321.g, Lus10008348.g, Lus10008351.g, Lus10008353.g, Lus10008355.g, Lus10008356.g, Lus10008377.g, Lus10008385.g, Lus10008387.g, Lus10008390.g, Lus10008396.g, Lus10008412.g, Lus10008417.g, Lus10008430.g, Lus10008442.g, Lus10008446.g,
Lus10008447.g, Lus10008466.g, Lus10008476.g, Lus10008482.g, Lus10008542.g, Lus10008552.g, Lus10008555.g, Lus10008579.g, Lus10008595.g, Lus10008616.g, Lus10008623.g, Lus10008635.g, Lus10008641.g, Lus10008646.g, Lus10008651.g, Lus10008660.g, Lus10008685.g, Lus10008686.g, Lus10008699.g, Lus10008735.g, Lus10008748.g, Lus10008753.g, Lus10008776.g, Lus10008781.g, Lus10008803.g,
Lus10008823.g, Lus10008825.g, Lus10008836.g, Lus10008837.g, Lus10008838.g, Lus10008839.g, Lus10008842.g, Lus10008847.g, Lus10008848.g, Lus10008852.g, Lus10008867.g, Lus10008868.g, Lus10008870.g, Lus10008873.g, Lus10008882.g, Lus10008904.g, Lus10008906.g, Lus10008909.g, Lus10008917.g, Lus10008918.g, Lus10008920.g, Lus10008925.g, Lus10008942.g, Lus10008954.g, Lus10008955.g,
Lus10008964.g, Lus10008967.g, Lus10008988.g, Lus10009011.g, Lus10009018.g, Lus10009026.g, Lus10009036.g, Lus10009040.g, Lus10009053.g, Lus10009061.g, Lus10009063.g, Lus10009064.g, Lus10009069.g, Lus10009075.g, Lus10009089.g, Lus10009095.g, Lus10009101.g, Lus10009107.g, Lus10009122.g, Lus10009123.g, Lus10009126.g, Lus10009132.g, Lus10009134.g, Lus10009140.g, Lus10009169.g,
Lus10009170.g, Lus10009183.g, Lus10009184.g, Lus10009186.g, Lus10009190.g, Lus10009202.g, Lus10009210.g, Lus10009238.g, Lus10009275.g, Lus10009278.g, Lus10009285.g, Lus10009288.g, Lus10009300.g, Lus10009311.g, Lus10009323.g, Lus10009342.g, Lus10009353.g, Lus10009368.g, Lus10009376.g, Lus10009381.g, Lus10009383.g, Lus10009387.g, Lus10009388.g, Lus10009400.g, Lus10009404.g,
Lus10009411.g, Lus10009427.g, Lus10009434.g, Lus10009437.g, Lus10009450.g, Lus10009458.g, Lus10009464.g, Lus10009474.g, Lus10009497.g, Lus10009537.g, Lus10009549.g, Lus10009570.g, Lus10009572.g, Lus10009580.g, Lus10009599.g, Lus10009614.g, Lus10009617.g, Lus10009621.g, Lus10009641.g, Lus10009644.g, Lus10009664.g, Lus10009668.g, Lus10009673.g, Lus10009677.g, Lus10009678.g,
Lus10009683.g, Lus10009719.g, Lus10009723.g, Lus10009724.g, Lus10009726.g, Lus10009740.g, Lus10009755.g, Lus10009762.g, Lus10009767.g, Lus10009770.g, Lus10009773.g, Lus10009779.g, Lus10009780.g, Lus10009786.g, Lus10009790.g, Lus10009795.g, Lus10009801.g, Lus10009810.g, Lus10009812.g, Lus10009834.g, Lus10009835.g, Lus10009836.g, Lus10009837.g, Lus10009839.g, Lus10009851.g,
Lus10009860.g, Lus10009870.g, Lus10009879.g, Lus10009886.g, Lus10009891.g, Lus10009892.g, Lus10009919.g, Lus10009934.g, Lus10009946.g, Lus10009960.g, Lus10009963.g, Lus10009978.g, Lus10009979.g, Lus10009984.g, Lus10009996.g, Lus10010002.g, Lus10010012.g, Lus10010019.g, Lus10010024.g, Lus10010047.g, Lus10010061.g, Lus10010068.g, Lus10010070.g, Lus10010074.g, Lus10010077.g,
Lus10010079.g, Lus10010096.g, Lus10010102.g, Lus10010110.g, Lus10010121.g, Lus10010131.g, Lus10010137.g, Lus10010138.g, Lus10010141.g, Lus10010156.g, Lus10010210.g, Lus10010220.g, Lus10010229.g, Lus10010243.g, Lus10010251.g, Lus10010252.g, Lus10010269.g, Lus10010272.g, Lus10010281.g, Lus10010283.g, Lus10010292.g, Lus10010295.g, Lus10010299.g, Lus10010301.g, Lus10010302.g,
Lus10010312.g, Lus10010315.g, Lus10010331.g, Lus10010333.g, Lus10010335.g, Lus10010346.g, Lus10010347.g, Lus10010349.g, Lus10010370.g, Lus10010384.g, Lus10010401.g, Lus10010416.g, Lus10010424.g, Lus10010442.g, Lus10010443.g, Lus10010446.g, Lus10010448.g, Lus10010450.g, Lus10010455.g, Lus10010471.g, Lus10010475.g, Lus10010492.g, Lus10010499.g, Lus10010508.g, Lus10010513.g,
Lus10010517.g, Lus10010520.g, Lus10010521.g, Lus10010526.g, Lus10010544.g, Lus10010562.g, Lus10010564.g, Lus10010568.g, Lus10010582.g, Lus10010585.g, Lus10010590.g, Lus10010636.g, Lus10010637.g, Lus10010638.g, Lus10010642.g, Lus10010645.g, Lus10010658.g, Lus10010671.g, Lus10010682.g, Lus10010684.g, Lus10010694.g, Lus10010696.g, Lus10010703.g, Lus10010704.g, Lus10010707.g,
Lus10010720.g, Lus10010727.g, Lus10010731.g, Lus10010750.g, Lus10010757.g, Lus10010780.g, Lus10010781.g, Lus10010782.g, Lus10010796.g, Lus10010798.g, Lus10010806.g, Lus10010808.g, Lus10010811.g, Lus10010812.g, Lus10010818.g, Lus10010823.g, Lus10010831.g, Lus10010844.g, Lus10010848.g, Lus10010852.g, Lus10010884.g, Lus10010894.g, Lus10010906.g, Lus10010907.g, Lus10010915.g,
Lus10010919.g, Lus10010922.g, Lus10010927.g, Lus10010928.g, Lus10010930.g, Lus10010942.g, Lus10010951.g, Lus10010961.g, Lus10010966.g, Lus10010969.g, Lus10010985.g, Lus10010986.g, Lus10010988.g, Lus10010997.g, Lus10011004.g, Lus10011008.g, Lus10011010.g, Lus10011046.g, Lus10011057.g, Lus10011075.g, Lus10011077.g, Lus10011092.g, Lus10011104.g, Lus10011106.g, Lus10011124.g,
Lus10011125.g, Lus10011134.g, Lus10011143.g, Lus10011153.g, Lus10011154.g, Lus10011155.g, Lus10011156.g, Lus10011159.g, Lus10011176.g, Lus10011224.g, Lus10011225.g, Lus10011227.g, Lus10011238.g, Lus10011240.g, Lus10011248.g, Lus10011249.g, Lus10011259.g, Lus10011260.g, Lus10011270.g, Lus10011285.g, Lus10011287.g, Lus10011310.g, Lus10011315.g, Lus10011316.g, Lus10011320.g,
Lus10011321.g, Lus10011322.g, Lus10011337.g, Lus10011352.g, Lus10011362.g, Lus10011364.g, Lus10011368.g, Lus10011373.g, Lus10011379.g, Lus10011388.g, Lus10011398.g, Lus10011401.g, Lus10011403.g, Lus10011412.g, Lus10011434.g, Lus10011445.g, Lus10011448.g, Lus10011457.g, Lus10011466.g, Lus10011479.g, Lus10011481.g, Lus10011484.g, Lus10011490.g, Lus10011491.g, Lus10011500.g,
Lus10011507.g, Lus10011512.g, Lus10011520.g, Lus10011522.g, Lus10011525.g, Lus10011526.g, Lus10011533.g, Lus10011542.g, Lus10011545.g, Lus10011547.g, Lus10011550.g, Lus10011554.g, Lus10011560.g, Lus10011601.g, Lus10011612.g, Lus10011616.g, Lus10011622.g, Lus10011625.g, Lus10011637.g, Lus10011643.g, Lus10011648.g, Lus10011649.g, Lus10011655.g, Lus10011676.g, Lus10011680.g,
Lus10011685.g, Lus10011690.g, Lus10011694.g, Lus10011699.g, Lus10011706.g, Lus10011718.g, Lus10011722.g, Lus10011723.g, Lus10011734.g, Lus10011737.g, Lus10011748.g, Lus10011749.g, Lus10011750.g, Lus10011758.g, Lus10011759.g, Lus10011762.g, Lus10011771.g, Lus10011772.g, Lus10011777.g, Lus10011778.g, Lus10011797.g, Lus10011808.g, Lus10011809.g, Lus10011811.g, Lus10011835.g,
Lus10011846.g, Lus10011851.g, Lus10011858.g, Lus10011865.g, Lus10011891.g, Lus10011899.g, Lus10011905.g, Lus10011910.g, Lus10011919.g, Lus10011920.g, Lus10011923.g, Lus10011924.g, Lus10011942.g, Lus10011949.g, Lus10011957.g, Lus10012014.g, Lus10012023.g, Lus10012033.g, Lus10012050.g, Lus10012052.g, Lus10012072.g, Lus10012073.g, Lus10012080.g, Lus10012082.g, Lus10012089.g,
Lus10012094.g, Lus10012095.g, Lus10012114.g, Lus10012120.g, Lus10012122.g, Lus10012129.g, Lus10012130.g, Lus10012151.g, Lus10012164.g, Lus10012181.g, Lus10012189.g, Lus10012207.g, Lus10012208.g, Lus10012237.g, Lus10012239.g, Lus10012248.g, Lus10012250.g, Lus10012252.g, Lus10012278.g, Lus10012280.g, Lus10012286.g, Lus10012290.g, Lus10012291.g, Lus10012293.g, Lus10012294.g,
Lus10012298.g, Lus10012300.g, Lus10012301.g, Lus10012302.g, Lus10012306.g, Lus10012316.g, Lus10012317.g, Lus10012321.g, Lus10012323.g, Lus10012329.g, Lus10012341.g, Lus10012346.g, Lus10012348.g, Lus10012359.g, Lus10012360.g, Lus10012375.g, Lus10012381.g, Lus10012403.g, Lus10012417.g, Lus10012421.g, Lus10012432.g, Lus10012439.g, Lus10012440.g, Lus10012443.g, Lus10012451.g,
Lus10012455.g, Lus10012471.g, Lus10012476.g, Lus10012478.g, Lus10012535.g, Lus10012545.g, Lus10012546.g, Lus10012550.g, Lus10012555.g, Lus10012556.g, Lus10012561.g, Lus10012572.g, Lus10012594.g, Lus10012598.g, Lus10012610.g, Lus10012616.g, Lus10012619.g, Lus10012663.g, Lus10012675.g, Lus10012686.g, Lus10012709.g, Lus10012718.g, Lus10012719.g, Lus10012724.g, Lus10012725.g,
Lus10012739.g, Lus10012754.g, Lus10012756.g, Lus10012769.g, Lus10012775.g, Lus10012782.g, Lus10012796.g, Lus10012801.g, Lus10012804.g, Lus10012805.g, Lus10012812.g, Lus10012834.g, Lus10012842.g, Lus10012851.g, Lus10012864.g, Lus10012869.g, Lus10012870.g, Lus10012877.g, Lus10012886.g, Lus10012887.g, Lus10012889.g, Lus10012919.g, Lus10012921.g, Lus10012922.g, Lus10012923.g,
Lus10012928.g, Lus10012929.g, Lus10012935.g, Lus10012951.g, Lus10012973.g, Lus10012976.g, Lus10012979.g, Lus10012981.g, Lus10012989.g, Lus10013011.g, Lus10013022.g, Lus10013039.g, Lus10013048.g, Lus10013049.g, Lus10013069.g, Lus10013072.g, Lus10013079.g, Lus10013084.g, Lus10013099.g, Lus10013137.g, Lus10013138.g, Lus10013141.g, Lus10013149.g, Lus10013166.g, Lus10013171.g,
Lus10013173.g, Lus10013176.g, Lus10013177.g, Lus10013188.g, Lus10013198.g, Lus10013200.g, Lus10013210.g, Lus10013211.g, Lus10013215.g, Lus10013219.g, Lus10013220.g, Lus10013224.g, Lus10013240.g, Lus10013244.g, Lus10013271.g, Lus10013284.g, Lus10013286.g, Lus10013296.g, Lus10013311.g, Lus10013316.g, Lus10013322.g, Lus10013325.g, Lus10013337.g, Lus10013348.g, Lus10013357.g,
Lus10013365.g, Lus10013374.g, Lus10013375.g, Lus10013380.g, Lus10013384.g, Lus10013392.g, Lus10013410.g, Lus10013412.g, Lus10013420.g, Lus10013431.g, Lus10013441.g, Lus10013444.g, Lus10013459.g, Lus10013465.g, Lus10013468.g, Lus10013470.g, Lus10013483.g, Lus10013497.g, Lus10013499.g, Lus10013503.g, Lus10013522.g, Lus10013526.g, Lus10013529.g, Lus10013531.g, Lus10013532.g,
Lus10013567.g, Lus10013578.g, Lus10013604.g, Lus10013608.g, Lus10013609.g, Lus10013614.g, Lus10013629.g, Lus10013634.g, Lus10013656.g, Lus10013662.g, Lus10013665.g, Lus10013668.g, Lus10013672.g, Lus10013673.g, Lus10013681.g, Lus10013684.g, Lus10013694.g, Lus10013711.g, Lus10013713.g, Lus10013716.g, Lus10013733.g, Lus10013734.g, Lus10013737.g, Lus10013741.g, Lus10013744.g,
Lus10013745.g, Lus10013749.g, Lus10013754.g, Lus10013755.g, Lus10013769.g, Lus10013772.g, Lus10013783.g, Lus10013792.g, Lus10013795.g, Lus10013799.g, Lus10013804.g, Lus10013808.g, Lus10013813.g, Lus10013820.g, Lus10013821.g, Lus10013823.g, Lus10013826.g, Lus10013829.g, Lus10013840.g, Lus10013866.g, Lus10013867.g, Lus10013881.g, Lus10013886.g, Lus10013892.g, Lus10013896.g,
Lus10013897.g, Lus10013899.g, Lus10013917.g, Lus10013940.g, Lus10013941.g, Lus10013942.g, Lus10013952.g, Lus10013967.g, Lus10013976.g, Lus10013987.g, Lus10013990.g, Lus10013991.g, Lus10013998.g, Lus10014019.g, Lus10014027.g, Lus10014040.g, Lus10014055.g, Lus10014075.g, Lus10014076.g, Lus10014082.g, Lus10014095.g, Lus10014113.g, Lus10014114.g, Lus10014125.g, Lus10014126.g,
Lus10014129.g, Lus10014144.g, Lus10014157.g, Lus10014166.g, Lus10014171.g, Lus10014174.g, Lus10014199.g, Lus10014205.g, Lus10014223.g, Lus10014237.g, Lus10014246.g, Lus10014252.g, Lus10014254.g, Lus10014262.g, Lus10014269.g, Lus10014283.g, Lus10014287.g, Lus10014296.g, Lus10014326.g, Lus10014328.g, Lus10014334.g, Lus10014353.g, Lus10014359.g, Lus10014364.g, Lus10014365.g,
Lus10014373.g, Lus10014374.g, Lus10014392.g, Lus10014405.g, Lus10014412.g, Lus10014417.g, Lus10014419.g, Lus10014423.g, Lus10014428.g, Lus10014429.g, Lus10014445.g, Lus10014447.g, Lus10014459.g, Lus10014460.g, Lus10014461.g, Lus10014465.g, Lus10014472.g, Lus10014498.g, Lus10014499.g, Lus10014504.g, Lus10014526.g, Lus10014537.g, Lus10014540.g, Lus10014544.g, Lus10014557.g,
Lus10014568.g, Lus10014571.g, Lus10014576.g, Lus10014579.g, Lus10014580.g, Lus10014581.g, Lus10014590.g, Lus10014592.g, Lus10014597.g, Lus10014599.g, Lus10014601.g, Lus10014631.g, Lus10014652.g, Lus10014657.g, Lus10014672.g, Lus10014712.g, Lus10014732.g, Lus10014734.g, Lus10014753.g, Lus10014758.g, Lus10014764.g, Lus10014771.g, Lus10014778.g, Lus10014779.g, Lus10014781.g,
Lus10014782.g, Lus10014801.g, Lus10014811.g, Lus10014830.g, Lus10014836.g, Lus10014839.g, Lus10014849.g, Lus10014870.g, Lus10014878.g, Lus10014889.g, Lus10014890.g, Lus10014892.g, Lus10014893.g, Lus10014910.g, Lus10014917.g, Lus10014919.g, Lus10014936.g, Lus10014961.g, Lus10014998.g, Lus10015000.g, Lus10015004.g, Lus10015017.g, Lus10015019.g, Lus10015028.g, Lus10015030.g
